One subsystem of EMBL GEMs Corynebacterium nuruki S6 4, a genome-scale metabolic model of Corynebacterium nuruki S6 4: 4 reactions and 6 genes.
The model file names no subsystems; reactions are grouped by the subsystem or pathway that their identifiers have in BiGG, VMH, KEGG or MetaCyc, so a group may be only a fragment of its pathway.

1. Glutaminase, EC 6.3.5.5
   L-Glutamine + H2O → L-Glutamate + Ammonium  (cytosol)
   Genes: WP_010119862.1 or WP_010122153.1

2. Glutamate Decarboxylase, EC 4.1.1.15
   L-Glutamate + H+ → 4-Aminobutanoate + CO2  (cytosol)
   Genes: WP_010122476.1

3. Glutamate dehydrogenase (NADP), EC 1.4.1.4
   L-Glutamate + H2O + NADP+ ⇌ 2-Oxoglutarate + H+ + NADPH + Ammonium  (cytosol)
   Genes: WP_010119032.1

4. Glutamate synthase (NADPH), EC 1.4.1.13
   2-Oxoglutarate + L-Glutamine + H+ + NADPH → 2 L-Glutamate + NADP+  (cytosol)
   Genes: WP_010122692.1 and WP_010122695.1

Subsystem: Glutamate metabolism